# Xenorhabdus taiwanensis TCT-1

Carbohydrate-active enzymes of this genome, by CAZy family (locus or protein name [GenBank protein]).
Taxonomy ID: 3085177
Lineage: cellular organisms; Bacteria; Pseudomonadati; Pseudomonadota; Gammaproteobacteria; Enterobacterales; Morganellaceae; Xenorhabdus
Glycoside Hydrolases (GH) in 26 proteins; GlycosylTransferases (GT) in 37 proteins; Polysaccharide Lyases (PL) in 1 proteins; Carbohydrate Esterases (CE) in 3 proteins; Auxiliary Activitys (AA) in 1 proteins; Carbohydrate-Binding Modules (CBM) in 6 proteins

GH1 (2): TCT1_06240 [BET95703.1]; TCT1_05950 (AscB) [BET95674.1]
GH3 (1): TCT1_21730 (NagZ) [BET97252.1]
GH13 (1): TCT1_00730 (TreC) [BET95152.1]
GH18 (1): TCT1_08540 [BET95933.1]
GH19 (2): TCT1_33760 (fragment) [BET98455.1]; TCT1_33730 [BET98452.1]
GH20 (1): TCT1_11240 [BET96203.1]
GH23 (4): TCT1_06090 (SltY) [BET95688.1]; TCT1_23430 (MltF) [BET97422.1]; TCT1_09900 (MltC) [BET96069.1]; TCT1_19960 [BET97075.1]
GH23+CBM50+CBM50 (1): TCT1_07860 (MltD) [BET95865.1]
GH24 (1): TCT1_25560 [BET97635.1]
GH73 (2): TCT1_05050 [BET95584.1]; TCT1_15720 (FlgJ) [BET96651.1]
GH77 (1): TCT1_02760 (MalQ) [BET95355.1]
GH102 (1): TCT1_31560 (MltA) [BET98235.1]
GH103 (1): TCT1_17160 [BET96795.1]
GH135 (1): TCT1_00210 (AtpI) [BET95100.1]
GHnc (2): TCT1_37670 [BET98846.1]; TCT1_21800 (MltG) [BET97259.1]
GT1 (1): TCT1_24090 [BET97488.1]
GT2 (7): TCT1_25290 (PgaC) [BET97608.1]; TCT1_26290 [BET97708.1]; TCT1_04260 [BET95505.1]; TCT1_35660 [BET98645.1]; TCT1_19780 (ArnC) [BET97057.1]; TCT1_35370 [BET98616.1]; TCT1_35390 (RfbG) [BET98618.1]
GT4 (10): TCT1_35590 (WaaB) [BET98638.1]; TCT1_35700 [BET98649.1]; TCT1_35630 [BET98642.1]; TCT1_08340 [BET95913.1]; TCT1_35620 [BET98641.1]; TCT1_35720 [BET98651.1]; TCT1_08380 (fragment) [BET95917.1]; TCT1_08390 (fragment) [BET95918.1]; TCT1_35180 [BET98597.1]; TCT1_35690 [BET98648.1]
GT9 (4): TCT1_35610 [BET98640.1]; TCT1_35640 (Rfaq_1) [BET98643.1]; TCT1_35560 (RfaF) [BET98635.1]; TCT1_35570 (RfaC) [BET98636.1]
GT19 (1): TCT1_30960 (LpxB) [BET98175.1]
GT26 (1): TCT1_34020 (WecG) [BET98481.1]
GT28 (1): TCT1_28610 (MurG) [BET97940.1]
GT30 (1): TCT1_35650 (WaaA) [BET98644.1]
GT32 (1): TCT1_04410 [BET95520.1]
GT35 (1): TCT1_02770 (MalP) [BET95356.1]
GT51 (3): TCT1_00520 (MrcA) [BET95131.1]; TCT1_29110 (MrcB) [BET97990.1]; TCT1_03970 (MtgA) [BET95476.1]
GT56 (1): TCT1_34040 [BET98483.1]
GT83 (1): TCT1_19750 (ArnT) [BET97054.1]
GT119 (2): TCT1_11000 (MrdB) [BET96179.1]; TCT1_28620 (FtsW) [BET97941.1]
GT120 (1): TCT1_34030 (WzyE) [BET98482.1]
GTnc (1): TCT1_35710 (Rfaq_2) [BET98650.1]
PL14 (1): TCT1_20220 [BET97101.1]
CE4+GH153 (1): TCT1_25300 (PgaB) [BET97609.1]
CE9 (1): TCT1_11200 (NagA) [BET96199.1]
CE11 (1): TCT1_28550 (LpxC) [BET97934.1]
AA10 (1): TCT1_25580 [BET97637.1]
CBM5+GH18 (1): TCT1_08510 [BET95930.1]
CBM48+GH13 (2): TCT1_11410 [BET96220.1]; TCT1_25410 [BET97620.1]
CBM50 (2): TCT1_16810 (MepM) [BET96760.1]; TCT1_29420 (NlpD) [BET98021.1]